Organism: Magnolia biondii
Source: MapMan bin assignment (PLAZA 5.0)

Genes assigned to this bin (1):
- MBI13_g36812_MAGBIO

MapMan bin: Protein biosynthesis > translation elongation > eEF1 aminoacyl-tRNA binding factor activity > eEF1B eEF1A-GDP-recycling complex > component eEF1B-beta/-delta
Identifier: 17.5.1.2.1
Parent bin: Protein biosynthesis > translation elongation > eEF1 aminoacyl-tRNA binding factor activity > eEF1B eEF1A-GDP-recycling complex
